Oxidative phosphorylation in Pseudarthrobacter siccitolerans

Class: Energy metabolism. Proteins placed by automatic annotation (unreviewed entries).

Member: cytochrome-c oxidase (EC 7.1.1.9). Genes: ctaD (ARTSIC4J27_871, A0A024GYA7), ctaD (ARTSIC4J27_2234, A0A024H308)
  4 Fe(II)-[cytochrome c] + O2 + 8 H(+)(in) = 4 Fe(III)-[cytochrome c] + 2 H2O + 4 H(+)(out) [RHEA:11436]
